Fatty acid biosynthesis in Streptomyces malaysiensis

Class: Lipid metabolism. Proteins placed by automatic annotation (unreviewed entries).

Member: beta-ketoacyl-[acyl-carrier-protein] synthase III (EC 2.3.1.180). Genes: fabH (SMF913_13095, A0A291SP25), fabH (SMF913_28415, A0A291SX53), fabH (SMF913_27801, A0A2J7YWD9)
  malonyl-[ACP] + acetyl-CoA + H(+) = 3-oxobutanoyl-[ACP] + CO2 + CoA [RHEA:12080]
Member: 3-oxoacyl-[acyl-carrier-protein] reductase (EC 1.1.1.100). Genes: SMF913_27819 (A0A291SYU0), SMF913_25596 (A0A2J7YQ36), SMF913_12435 (A0A2J7Z806)
  a (3R)-hydroxyacyl-[ACP] + NADP(+) = a 3-oxoacyl-[ACP] + NADPH + H(+) [RHEA:17397]
Member: beta-ketoacyl-[acyl-carrier-protein] synthase I (EC 2.3.1.41); beta-ketoacyl-[acyl-carrier-protein] synthase II (EC 2.3.1.179). Genes: SMF913_13097 (A0A291SP05)
  a fatty acyl-[ACP] + malonyl-[ACP] + H(+) = a 3-oxoacyl-[ACP] + holo-[ACP] + CO2 [RHEA:22836]
  (9Z)-hexadecenoyl-[ACP] + malonyl-[ACP] + H(+) = 3-oxo-(11Z)-octadecenoyl-[ACP] + holo-[ACP] + CO2 [RHEA:55040]
Other members. Genes: acpP (SMF913_13096, A0A291SP44)
